Photosynthesis > photophosphorylation > photosystem II > LHC-II complex > component LHCq
Solanum tuberosum, MapMan bin assignment (PLAZA 5.0)

Identifier: 1.1.1.1.5
Parent bin: Photosynthesis > photophosphorylation > photosystem II > LHC-II complex

Genes assigned to this bin (1):
- LOC102590605 (chlorophyll a-b binding protein of LHCII type 1)
